Organism: Veillonella parvula DSM 2008, genome GCF_000024945.1 (Negativicutes); 3 of 4 orthologous groups of one pathway present.

- ProB, Glutamate 5-kinase (COG0263; EC 2.7.2.11): VPAR_RS04100 (WP_012864283.1, 373 aa)
- ProA, Gamma-glutamyl phosphate reductase (COG0014; EC 1.2.1.41): VPAR_RS04105 (WP_012864284.1, 419 aa)
- ProC, Pyrroline-5-carboxylate reductase (COG0345; EC 1.5.1.2): VPAR_RS07250 (WP_004695227.1, 264 aa)
Not found in this genome: OCDMu (COG2423)

Pathway or system: Proline biosynthesis.
